L-threonine biosynthesis in Desulfitobacterium metallireducens DSM 15288

Class: Amino-acid biosynthesis. Proteins placed by automatic annotation (unreviewed entries).

Sub-pathway: L-threonine from L-aspartate
Step 1 of 5: aspartate kinase (EC 2.7.2.4). Genes: DESME_11185 (W0E9E9)
  L-aspartate + ATP = 4-phospho-L-aspartate + ADP [RHEA:23776]
Step 2 of 5: aspartate-semialdehyde dehydrogenase (EC 1.2.1.11). Genes: asd (DESME_11190, W0EEJ2)
  L-aspartate 4-semialdehyde + phosphate + NADP(+) = 4-phospho-L-aspartate + NADPH + H(+) [RHEA:24284]
Step 3 of 5: homoserine dehydrogenase (EC 1.1.1.3). Genes: DESME_05715 (W0EBM8)
  L-homoserine + NADP(+) = L-aspartate 4-semialdehyde + NADPH + H(+) [RHEA:15761]
Step 4 of 5: homoserine kinase (EC 2.7.1.39). Genes: thrB (DESME_05710, W0EAQ0)
  L-homoserine + ATP = O-phospho-L-homoserine + ADP + H(+) [RHEA:13985]
Step 5 of 5: threonine synthase (EC 4.2.3.1). Genes: DESME_06240 (W0E777)
  O-phospho-L-homoserine + H2O = L-threonine + phosphate [RHEA:10840]
